Ascorbate and aldarate metabolism - Escherichia coli BL21(DE3)
KEGG pathway ebl00053
Organism: Escherichia coli BL21(DE3) (Prokaryotes > Bacteria > Enterobacteria > Escherichia)
The steps and any description are KEGG's general ones. This genome's genes are matched to them by orthology.
Class: Metabolism > Carbohydrate metabolism

Ascorbate degradation, ascorbate => D-xylulose-5P (module M00550, complete in this genome)
1) Ascorbate => L-Ascorbate 6-phosphate. Protein N(pi)-phospho-L-histidine + Ascorbate <=> Protein histidine + L-Ascorbate 6-phosphate (R07671, EC 2.7.1.194). Catalysed by ascorbate PTS system EIIA or EIIAB component: ulaC (ECD_04062); ascorbate PTS system EIIB component: ulaB (ECD_04061); ascorbate PTS system EIIC component: ulaA (ECD_04060).
2) L-Ascorbate 6-phosphate => 3-Dehydro-L-gulonate 6-phosphate. L-Ascorbate 6-phosphate + H2O <=> 3-Dehydro-L-gulonate 6-phosphate (R07677, EC 3.1.1.-). Catalysed by L-ascorbate 6-phosphate lactonase: ulaG (ECD_04059).
3) 3-Dehydro-L-gulonate 6-phosphate => L-Xylulose 5-phosphate. 3-Dehydro-L-gulonate 6-phosphate + H+ <=> L-Xylulose 5-phosphate + CO2 (R07125, EC 4.1.1.85). Catalysed by 3-dehydro-L-gulonate-6-phosphate decarboxylase: sgbH (ECD_03433), ulaD (ECD_04063).
4) L-Xylulose 5-phosphate => L-Ribulose 5-phosphate. L-Ribulose 5-phosphate <=> L-Xylulose 5-phosphate (R03244, EC 5.1.3.22). Catalysed by L-ribulose-5-phosphate 3-epimerase: sgbU (ECD_03434), ulaE (ECD_04064).
5) L-Ribulose 5-phosphate <=> D-Xylulose 5-phosphate (R05850, EC 5.1.3.4). Catalysed by L-ribulose-5-phosphate 4-epimerase: araD (ECD_00063), sgbE (ECD_03435), ulaF (ECD_04065).

Further reactions
- UDP-glucose => UDP-glucuronate. UDP-glucose + H2O + 2 NAD+ <=> UDP-glucuronate + 2 NADH + 2 H+ (R00286, EC 1.1.1.22). Catalysed by UDPglucose 6-dehydrogenase: ugd (ECD_01930).
- beta-D-Glucuronoside => D-Glucuronate. H2O + beta-D-Glucuronoside <=> D-Glucuronate + Alcohol (R01478, EC 3.2.1.31). Catalysed by beta-glucuronidase: uidA (ECD_01586).
- D-Glucarate <=> 5-Dehydro-4-deoxy-D-glucarate. D-Glucarate <=> 5-Dehydro-4-deoxy-D-glucarate + H2O (R02752, EC 4.2.1.40). Catalysed by glucarate dehydratase: gudD (ECD_02632).
- 5-Dehydro-4-deoxy-D-glucarate <=> 2-Hydroxy-3-oxopropanoate + Pyruvate. 5-Dehydro-4-deoxy-D-glucarate <=> Pyruvate + 2-Hydroxy-3-oxopropanoate (R02754, EC 4.1.2.20). Catalysed by 2-dehydro-3-deoxyglucarate aldolase: garL (ECD_02991).
- 2-Hydroxy-3-oxopropanoate + Pyruvate <=> 2-Dehydro-3-deoxy-D-glucarate (R03277, EC 4.1.2.20). Catalysed by 2-dehydro-3-deoxyglucarate aldolase: garL.
- D-Glucarate <=> 2-Dehydro-3-deoxy-D-glucarate. D-Glucarate <=> 2-Dehydro-3-deoxy-D-glucarate + H2O (R08056, EC 4.2.1.40). Catalysed by glucarate dehydratase: gudD.
- L-Galactonate => D-Tagaturonate. L-Galactonate + NAD+ <=> D-Tagaturonate + NADH + H+ (R12146, EC 1.1.1.414). Catalysed by L-galactonate 5-dehydrogenase: lgoD (ECD_04235).
- 3-Dehydro-L-gulonate <=> (4R,5S)-4,5,6-Trihydroxy-2,3-dioxohexanoate. 3-Dehydro-L-gulonate + NAD+ <=> (4R,5S)-4,5,6-Trihydroxy-2,3-dioxohexanoate + NADH + H+ (R02637, EC 1.1.1.130). Catalysed by 3-dehydro-L-gulonate 2-dehydrogenase: yiaK (ECD_03427).
- 3-Dehydro-L-gulonate <=> (4R,5S)-4,5,6-Trihydroxy-2,3-dioxohexanoate. 3-Dehydro-L-gulonate + NADP+ <=> (4R,5S)-4,5,6-Trihydroxy-2,3-dioxohexanoate + NADPH + H+ (R02639, EC 1.1.1.130). Catalysed by 3-dehydro-L-gulonate 2-dehydrogenase: yiaK.
- D-Galactarate <=> 5-Dehydro-4-deoxy-D-glucarate. D-Galactarate <=> 5-Dehydro-4-deoxy-D-glucarate + H2O (R05608, EC 4.2.1.42). Catalysed by galactarate dehydratase: garD (ECD_02993).
- 3-Dehydro-L-gulonate => 3-Dehydro-L-gulonate 6-phosphate. 3-Dehydro-L-gulonate + ATP <=> 3-Dehydro-L-gulonate 6-phosphate + ADP (R07127, EC 2.7.1.53). Catalysed by L-xylulokinase: lyxK (ECD_03432).

Modules complete in this genome
- Ascorbate degradation, ascorbate => D-xylulose-5P (M00550)
